Colletotrichum incanum (Colin1)

Carbohydrate-active enzymes of this genome, by CAZy family (JGI protein ids).
Taxonomy ID: 1573173
Lineage: cellular organisms; Eukaryota; Opisthokonta; Fungi; Dikarya; Ascomycota; saccharomyceta; Pezizomycotina; leotiomyceta; sordariomyceta; Sordariomycetes; Hypocreomycetidae; Glomerellales; Glomerellaceae; Colletotrichum; Colletotrichum spaethianum species complex
PMID: 27189990
Glycoside Hydrolases (GH) in 342 proteins; GlycosylTransferases (GT) in 114 proteins; Polysaccharide Lyases (PL) in 44 proteins; Carbohydrate Esterases (CE) in 55 proteins; Auxiliary Activitys (AA) in 134 proteins; Carbohydrate-Binding Modules (CBM) in 98 proteins

GH1
  4901
  7363
  6141
GH2
  3095
  2825
  5025
  7507
  6097
  3113
  1322
  834
GH3
  1866
  5462
  12
  2485
  2025
  7768
  11586
  3800
  10320
  10888
  2278
  9112
  6030
  4027
  7308
  5419
  2635
  3507
  1163
  9412
  2633
  11471
  10282
  4309
GH5
  942
  7056
  8324
  5717
  1157
  9050
  71
  10510
  4742
  11025
  7720
  11329
  6070
  6883
  234
GH6
  1539
  1261
  4019
GH7
  10704
  3814
  543
  28
  6517
  1819
  4344
GH7+CBM1
  7826
GH10
  2827
  10973
  7373
  2765
  11119
  2853
  9158
  4148
  5384
GH10+CBM1
  2020
  10715
  308
GH11
  10368
  1880
  43
  11361
  314
  5101
GH12
  11365
  11469
  6303
  10326
  8849
  4407
  269
GH13
  8227
  10325
  6318
  672
  8933
  10125
  11196
  2177
  10086
GH13+GH133
  10720
GH13+GT5
  5277
  2178
GH15
  8928
GH15+CBM20
  8473
  1437
GH16
  10610
  3501
  8196
  7867
  1857
  5591
  7305
  9543
  10459
  2238
  3480
  8174
  6836
  7973
  3998
  7783
  2937
  2423
  856
  4287
  11311
  9823
  3820
GH17
  1002
  3444
  1973
  2896
  5918
  332
  5750
GH18
  5076
  11660
  11643
  11764
  25
  2040
  2932
  523
  1896
  8935
  6590
  11563
  687
  8341
  3973
  4342
  2881
GH18+CBM18+GH18
  1472
GH20
  925
  8199
  4015
GH27
  3666
  2911
  5430
GH27+CBM35
  5300
GH28
  627
  1475
  7527
  6152
  3495
  1167
  885
  2955
  8861
  9121
  8434
  11081
  331
  3710
GH29
  7833
GH30
  8315
  5216
GH31
  3969
  6295
  11386
  2634
  1503
  11348
  2888
GH35
  3599
  3640
  7789
  11683
GH36
  8105
  1563
GH37
  4217
GH38
  4573
  4574
  11416
GH43
  924
  11519
  2165
  9592
  2222
  10845
  7383
  3722
GH43+CBM35
  11600
  11385
  4373
GH43+CBM91
  11083
  1830
  1104
  7293
  2111
  7794
  2826
  10091
  3755
GH43+CBMnc
  11696
  5243
GH43+GH43
  5104
GH45
  1850
GH47
  6726
  10579
  241
  4063
  5122
  8117
  6587
  8125
  7199
  5672
GH51
  5124
  5031
  5123
GH53
  1089
  8761
GH55
  4177
  9991
  11594
  7584
GH62
  8314
GH62+CBM1
  5562
GH63
  10963
GH64
  11312
GH67
  5637
GH71
  6465
  9858
  11457
GH71+CBM24
  873
GH71+CBM24+CBM24
  2137
  5951
GH71+CBM24+CBM24+CBM24
  5858
GH72
  4689
  4206
  9809
GH72+CBM43
  3564
  2168
GH74
  2587
GH74+CBM1
  7505
GH75
  315
GH76
  9911
  6634
  8565
  7050
  554
  217
  7394
  10696
  380
GH78
  770
  4595
  5094
  532
  2347
  3144
  11232
GH79
  1971
  1134
  6301
GH81
  2680
  9070
GH88
  4461
  7483
GH92
  11646
  10814
  10616
  4792
  2268
GH93
  4351
  11682
GH95
  11131
  6490
GH105
  10302
  7313
  4398
  3073
  8653
  11460
  5573
GH106
  9091
GH114
  5647
GH115
  4572
  2933
  1339
GH125
  120
  2269
  1210
GH127
  4157
GH128
  5433
  525
  9167
  10373
  11758
  2857
GH131
  9487
  7730
GH132
  7195
  5649
GH146
  4838
GH152
  7024
GH154
  4458
  9005
  6676
GHnc
  10543
  5058
  7442
  9186
  877
  2273
  2180
  5427
  3349
GT1
  5091
  3491
  11292
  10989
  789
  10230
  8446
  1883
  2199
  4714
  6417
  6238
  1625
  10676
  8414
  8842
  7834
  3818
  11143
GT2
  4165
  6355
  4406
  6504
  8464
  10064
  2034
  2415
  11470
  10017
  5003
  8465
  10423
  7995
  98
  4502
  5748
  4316
GT3
  6592
GT4
  9863
  2305
  5361
  11017
  8595
GT8
  9575
  7465
  4636
  5974
  5285
GT15
  2713
  841
  10195
  7601
GT17
  2584
  9674
  5631
  3705
GT20
  3798
  10495
  9400
GT21
  11488
GT22
  10121
  775
  6251
  8221
GT24
  1037
GT31
  412
  11297
GT32
  8801
  11733
  8610
  10733
GT33
  6498
GT34
  8175
  8579
GT35
  9833
GT39
  2793
  10857
  5755
GT41
  4672
GT48
  1004
GT50
  4446
GT57
  8249
  7909
GT58
  850
GT59
  865
GT62
  8502
  5834
  7440
GT66
  8720
GT69
  6441
  407
  3486
  5756
GT71
  4004
  2117
  1162
  938
  5570
  2749
  5050
GT76
  3498
GT90
  9479
  7149
  6454
  7878
  4822
  6750
GTnc
  8858
  7619
  10416
  7306
  970
PL1
  10732
  5181
  10876
  9384
  3537
  6122
  11669
  31
  954
  10659
  4262
  9879
  10066
PL1+CBM1
  5375
  3251
PL3
  10070
  4266
  6302
  7784
  4236
  1193
  8835
  2243
  11584
  1244
  468
  9062
  5105
PL4
  3254
  8893
  9910
  8054
  9501
  8422
  5182
PL9
  1160
  7112
  5172
  4723
PL26
  10
PL27
  1359
PL42
  2066
CE1
  11118
  5385
  2192
  5270
CE1+CBM1
  2592
  1146
CE4
  11197
  8810
  8695
  5949
  4738
CE4+CBM18+CBM18
  2494
  591
CE5
  5937
  6292
  9096
  5935
  1224
  2852
  9086
  4257
  10333
  3888
  85
  10820
  11369
  2181
CE5+CBM24+CBM24
  6300
CE8
  4261
  628
  5549
  1202
  7371
  6926
CE8+PL1
  10237
CE9
  2636
CE12
  8304
  11490
  1492
  8338
  1888
CE15
  7271
CE16
  378
  3310
  1260
CEnc
  7787
  8816
  1256
  7091
AA1
  5333
  6336
  557
  4153
  5470
  2891
  3551
  9356
  7579
  3492
  10514
  4235
  2894
  5565
  4195
  558
  2892
  6996
  3604
AA2
  1173
  1615
  10014
  3354
  2500
  4734
  2116
  5745
AA3
  11190
  3827
  11827
  9041
  1241
  11814
  9113
  7377
  6572
  10238
  5397
  2588
  7757
  5188
  9291
  2507
  3923
  3946
  10319
  894
  2692
  6499
  2808
  3078
  5161
  7533
  2418
  11709
  861
  2851
  3516
  3105
  923
  11623
  1362
  3707
  2024
  2033
  8870
  6296
  3945
  7003
  8980
  2477
AA4
  6998
  39
  5303
AA5
  9817
  4733
  5509
  5964
AA6
  7240
AA7
  6094
  11105
  2076
  10092
  4355
  1290
AA8
  3871
AA8+AA12
  8897
AA8+AA3
  4812
  11191
AA8+AA3+CBM1
  7384
AA9
  7525
  9946
  4065
  1575
  931
  226
  11159
  2239
  9492
  10052
  8535
  517
  1180
  4187
  1524
  1907
  7276
  3219
  1525
  2586
  3341
  5930
  2513
  7367
AA9+CBM1
  10738
  8325
  6065
  3294
  8867
AA9+CBM1+CBM1
  3049
AA11
  8851
  6641
  4135
AA12
  3768
  9644
  10312
AA13+CBM20
  11677
AA16
  3303
  8294
  5074
CBM1
  2350
  2733
  11357
CBM1+CE15
  2493
CBM1+CE16
  2300
CBM1+GH12
  5525
CBM1+GH5
  7288
  11630
  11581
  1279
CBM1+GH6
  3554
CBM1+PL3
  6345
CBM18+CBM18+CBM18
  2292
CBM18+CBM18+CBM18+CBM18+CBM18
  2039
CBM18+CBM18+CE4
  2537
CBM18+CBM18+GH18
  3824
  4605
  3474
  1952
  1921
CBM18+CE4
  4315
CBM18+CE4+CBM18+CBM18
  4317
CBM18+CE4+CBM18+CBM18+CBM18+CBM18
  9011
CBM18+GH16
  2718
CBM21
  11116
CBM35+GH26
  4017
CBM48
  6350
CBM48+GH13
  4130
CBM50
  4485
  7034
  6305
  7287
  1795
  6123
  6896
CBM50+CBM18+CBM18+CBM18
  3825
CBM50+CBM18+GH18
  5959
CBM50+CBM50
  1361
  7153
  872
  7793
CBM50+CBM50+CBM18+GH18
  2120
CBM50+CBM50+CBM50
  1922
  3475
CBM50+CBM50+CBM50+CBM50
  5960
CBM50+CBM50+CBM50+CBM50+CBM50
  1953
  5077
CBM63
  8179
  1495
CBMnc
  3134